Organism: Shewanella bicestrii. Proteins placed by automatic annotation (unreviewed entries).

Sub-pathway: ppGpp from GDP
Step 1 of 1: guanosine-3',5'-bis(diphosphate) 3'-diphosphatase (EC 3.1.7.2). Genes: CF168_01705 (A0A220UHF7)
  guanosine 3',5'-bis(diphosphate) + H2O = GDP + diphosphate + H(+) [RHEA:14253]

Pathway: ppGpp biosynthesis (purine metabolism) in Shewanella bicestrii.
